Xanthomonas campestris pv. raphani bglFP 6791

Carbohydrate-active enzymes of this genome, by CAZy family (locus or protein name [GenBank protein]).
Taxonomy ID: 359385
Lineage: cellular organisms; Bacteria; Pseudomonadati; Pseudomonadota; Gammaproteobacteria; Lysobacterales; Lysobacteraceae; Xanthomonas; Xanthomonas campestris
Glycoside Hydrolases (GH) in 94 proteins; GlycosylTransferases (GT) in 57 proteins; Polysaccharide Lyases (PL) in 7 proteins; Carbohydrate Esterases (CE) in 8 proteins; Carbohydrate-Binding Modules (CBM) in 14 proteins

GH2
  ABFU54_20285 (GalB) [XLA42063.1]
  ABFU54_05615 [XLA43158.1]
  ABFU54_04660 [XLA42991.1]
  ABFU54_14025 (GalA) [XLA40952.1]
GH3
  ABFU54_05610 [XLA43157.1]
  ABFU54_18715 [XLA41783.1]
  ABFU54_13890 (NagZ) [XLA40926.1]
  ABFU54_13265 [XLA40816.1]
  ABFU54_14940 [XLA41108.1]
  ABFU54_11520 [XLA40507.1]
  ABFU54_20230 [XLA42052.1]
GH5
  ABFU54_00150 [XLA42185.1]
  ABFU54_00140 [XLA42183.1]
  ABFU54_11505 [XLA40504.1]
  ABFU54_00145 [XLA42184.1]
GH5+CBM2
  ABFU54_02985 [XLA42687.1]
GH8
  ABFU54_17020 (BcsZ) [XLA41479.1]
GH9
  ABFU54_08205 [XLA43616.1]
GH10
  ABFU54_20295 [XLA44159.1]
  ABFU54_20280 [XLA42062.1]
GH12
  ABFU54_03680 [XLA42811.1]
  ABFU54_03685 [XLA42812.1]
GH13
  ABFU54_07770 [XLA43543.1]
  ABFU54_00725 (TreS) [XLA42292.1]
  ABFU54_16670 [XLA44119.1]
  ABFU54_02140 (TreY) [XLA42541.1]
  ABFU54_07805 [XLA43548.1]
  ABFU54_03780 [XLA43990.1]
  ABFU54_00720 [XLA42291.1]
GH15
  ABFU54_14995 [XLA41119.1]
  ABFU54_04930 [XLA43037.1]
  ABFU54_19650 [XLA41949.1]
GH16
  ABFU54_14380 [XLA41010.1]
GH18
  ABFU54_05625 [XLA43160.1]
GH19
  ABFU54_07715 [XLA43537.1]
GH20
  ABFU54_05620 [XLA43159.1]
GH23
  ABFU54_08545 [XLA43678.1]
  ABFU54_03550 [XLA42788.1]
  ABFU54_15460 [XLA41203.1]
  ABFU54_11170 [XLA40440.1]
GH23+CBM50
  ABFU54_07275 [XLA43459.1]
GH28
  ABFU54_08840 [XLA43731.1]
  ABFU54_03290 [XLA42739.1]
GH29
  ABFU54_14030 [XLA40953.1]
  ABFU54_05630 [XLA43161.1]
GH30
  ABFU54_16105 [XLA41314.1]
  ABFU54_15000 [XLA41120.1]
GH31
  ABFU54_11615 [XLA40524.1]
GH33
  ABFU54_05575 [XLA43152.1]
GH35
  ABFU54_08120 [XLA43601.1]
  ABFU54_05595 (GalC) [XLA43155.1]
  ABFU54_11625 (GalD) [XLA44079.1]
GH39
  ABFU54_19550 [XLA41929.1]
GH43
  ABFU54_20315 [XLA42067.1]
GH43+CBM91
  ABFU54_20020 [XLA42013.1]
  ABFU54_14440 [XLA41021.1]
  ABFU54_20225 [XLA44158.1]
  ABFU54_00800 [XLA42305.1]
GH51
  ABFU54_14365 [XLA41007.1]
GH53
  ABFU54_14020 [XLA40951.1]
  ABFU54_02945 [XLA42680.1]
GH67
  ABFU54_20210 [XLA42049.1]
GH73
  ABFU54_10430 (FlgJ) [XLA40306.1]
GH74
  ABFU54_11635 [XLA40526.1]
GH77
  ABFU54_02135 [XLA42540.1]
GH84
  ABFU54_10005 [XLA43934.1]
GH92
  ABFU54_05600 [XLA43156.1]
  ABFU54_14980 [XLA41116.1]
  ABFU54_20815 [XLA42141.1]
  ABFU54_03860 [XLA43991.1]
GH94
  ABFU54_20085 [XLA44157.1]
GH95
  ABFU54_11610 [XLA40523.1]
GH97
  ABFU54_07790 [XLA43545.1]
  ABFU54_04655 [XLA42990.1]
GH103
  ABFU54_03295 (MltB) [XLA42740.1]
  ABFU54_20490 [XLA42092.1]
GH113
  ABFU54_17055 [XLA41485.1]
GH125
  ABFU54_05605 [XLA44008.1]
GH144
  ABFU54_09155 [XLA43787.1]
GH146
  ABFU54_08155 [XLA43607.1]
GH158
  ABFU54_16715 [XLA41427.1]
GH186
  ABFU54_20420 [XLA42085.1]
GHnc
  ABFU54_07735 [XLA43540.1]
  ABFU54_02340 [XLA42577.1]
  ABFU54_14075 [XLA44102.1]
  ABFU54_17595 [XLA41582.1]
  ABFU54_07675 [XLA44031.1]
GT1
  ABFU54_18980 [XLA41828.1]
  ABFU54_07955 [XLA43572.1]
GT2
  ABFU54_17980 [XLA41651.1]
  ABFU54_04825 [XLA43018.1]
  ABFU54_17065 [XLA41486.1]
  ABFU54_18915 [XLA41816.1]
  ABFU54_07945 [XLA43570.1]
  ABFU54_18350 [XLA41713.1]
  ABFU54_12030 [XLA40598.1]
  ABFU54_04840 [XLA43021.1]
  ABFU54_17400 [XLA41546.1]
  ABFU54_19680 [XLA41955.1]
  ABFU54_17030 (BcsA) [XLA41481.1]
  ABFU54_15325 [XLA41179.1]
  ABFU54_05765 [XLA44010.1]
  ABFU54_03015 (MdoH) [XLA42693.1]
  ABFU54_04835 [XLA43020.1]
  ABFU54_17075 [XLA41488.1]
GT2+GT2
  ABFU54_10510 [XLA40321.1]
GT2+GTnc
  ABFU54_05465 [XLA43132.1]
GT4
  ABFU54_17440 [XLA41553.1]
  ABFU54_07890 [XLA43561.1]
  ABFU54_12000 [XLA44081.1]
  ABFU54_11995 [XLA40592.1]
  ABFU54_17460 [XLA41556.1]
  ABFU54_03870 [XLA42845.1]
  ABFU54_15580 [XLA41217.1]
GT5
  ABFU54_02120 (GlgA) [XLA42538.1]
GT9
  ABFU54_15420 [XLA41196.1]
GT19
  ABFU54_13485 (LpxB) [XLA40851.1]
GT20
  ABFU54_04925 (OtsA) [XLA43036.1]
  ABFU54_05195 (GgpS) [XLA44004.1]
GT25
  ABFU54_01060 [XLA42354.1]
GT26
  ABFU54_07915 [XLA43566.1]
GT28
  ABFU54_16795 (MurG) [XLA44123.1]
GT30
  ABFU54_03885 (WaaA) [XLA42848.1]
GT32
  ABFU54_00705 [XLA42288.1]
  ABFU54_08230 [XLA43620.1]
GT41
  ABFU54_16060 [XLA41305.1]
GT51
  ABFU54_15155 (PbpC) [XLA41148.1]
  ABFU54_04320 [XLA42927.1]
  ABFU54_05470 (MrcB) [XLA43133.1]
  ABFU54_05760 (MtgA) [XLA43185.1]
GT70
  ABFU54_07905 [XLA43564.1]
GT84+GH189+GH94
  ABFU54_09855 [XLA43908.1]
GT94
  ABFU54_07895 [XLA43562.1]
GT105
  ABFU54_04810 [XLA43016.1]
GT119
  ABFU54_03240 (RodA) [XLA42734.1]
  ABFU54_16800 (FtsW) [XLA41441.1]
GT121
  ABFU54_03875 [XLA42846.1]
  ABFU54_18355 [XLA41714.1]
GTnc
  ABFU54_04830 [XLA43019.1]
  ABFU54_03620 [XLA42800.1]
  ABFU54_12195 [XLA40628.1]
  ABFU54_17435 [XLA44130.1]
  ABFU54_17100 [XLA41493.1]
PL1
  ABFU54_17250 [XLA41518.1]
  ABFU54_17255 [XLA41519.1]
  ABFU54_06020 [XLA43228.1]
  ABFU54_08845 (fragment) [XLA44047.1]
  ABFU54_17245 (fragment) [XLA41517.1]
PL3
  ABFU54_14185 [XLA40978.1]
PL10
  ABFU54_00620 (PelA) [XLA42272.1]
CE4
  ABFU54_01520 (PuuE) [XLA42436.1]
CE8
  ABFU54_00615 [XLA42271.1]
CE9
  ABFU54_03530 (NagA) [XLA42784.1]
CE11
  ABFU54_16765 (LpxC) [XLA41435.1]
CE12
  ABFU54_00825 [XLA42310.1]
  ABFU54_00765 [XLA42298.1]
CE20
  ABFU54_11630 [XLA40525.1]
  ABFU54_20215 [XLA42050.1]
CBM48+GH13
  ABFU54_02125 [XLA43971.1]
  ABFU54_02130 (TreZ) [XLA42539.1]
  ABFU54_04760 (GlgX) [XLA43008.1]
  ABFU54_00730 (GlgB) [XLA42293.1]
  ABFU54_02150 (GlgX) [XLA42543.1]
CBM50
  ABFU54_18560 [XLA41754.1]
  ABFU54_11845 [XLA40563.1]
  ABFU54_18380 [XLA41719.1]